Organism: Streptomyces zhaozhouensis. Proteins placed by automatic annotation (unreviewed entries).

Member: 3-hydroxyacyl-CoA dehydrogenase (EC 1.1.1.35). Genes: SAMN06297387_101529 (A0A286DKB5), SAMN06297387_11326 (A0A286DYX4)
  a (3S)-3-hydroxyacyl-CoA + NAD(+) = a 3-oxoacyl-CoA + NADH + H(+) [RHEA:22432]

Pathway: fatty acid beta-oxidation (lipid metabolism) in Streptomyces zhaozhouensis.
